Polypeptide chain elongation in Raphanus sativus

Class: Protein biosynthesis. Proteins placed by automatic annotation (unreviewed entries).

Other members. Genes: LOC108813219 (A0A6J0JZU6), LOC108816828 (A0A6J0KBP6), LOC108827369 (A0A6J0L9R0), LOC108861557 (A0A6J0P1N0)
